Organism: Halovibrio variabilis. Proteins placed by automatic annotation (unreviewed entries).

Member: dTDP-4-dehydrorhamnose 3,5-epimerase (EC 5.1.3.13). Genes: rfbC (HVA01_33370, A0A511UUT2)
  dTDP-4-dehydro-6-deoxy-alpha-D-glucose = dTDP-4-dehydro-beta-L-rhamnose [RHEA:16969]
Member: dTDP-4-dehydrorhamnose reductase (EC 1.1.1.133). Genes: HVA01_33380 (A0A511UX22)
  dTDP-beta-L-rhamnose + NADP(+) = dTDP-4-dehydro-beta-L-rhamnose + NADPH + H(+) [RHEA:21796]

Pathway: dTDP-L-rhamnose biosynthesis (carbohydrate biosynthesis) in Halovibrio variabilis.
